A KEGG organism pathway
Organism: Melitaea cinxia (Glanville fritillary) (Eukaryotes > Animals > Insects > Lepidoptera)
The steps and any description are KEGG's general ones. This genome's genes are matched to them by orthology.

Reaction sequence 1
1. 3-Phospho-D-glycerate <=> 3-Phosphonooxypyruvate. 3-Phospho-D-glycerate + NAD+ <=> 3-Phosphonooxypyruvate + NADH + H+ (R01513, EC 1.1.1.95). Catalysed by D-3-phosphoglycerate dehydrogenase / 2-oxoglutarate reductase: 123669049.
2. 3-Phosphonooxypyruvate <=> O-Phospho-L-serine. O-Phospho-L-serine + 2-Oxoglutarate <=> 3-Phosphonooxypyruvate + L-Glutamate (R04173, EC 2.6.1.52). Catalysed by phosphoserine aminotransferase: Psat1 (123655339).
3. O-Phospho-L-serine => L-Serine. O-Phospho-L-serine + H2O <=> L-Serine + Orthophosphate (R00582, EC 3.1.3.3). Catalysed by phosphoserine phosphatase: aay (123656363).

Reaction sequence 2
1. Glycine + Lipoylprotein <=> [Protein]-S8-aminomethyldihydrolipoyllysine + CO2 (R03425, EC 1.4.4.2). Catalysed by glycine cleavage system P protein (glycine dehydrogenase): 123654552.
2. [Protein]-S8-aminomethyldihydrolipoyllysine + Tetrahydrofolate <=> Dihydrolipoylprotein + 5,10-Methylenetetrahydrofolate + Ammonia (R04125, EC 2.1.2.10). Catalysed by glycine cleavage system T protein (aminomethyltransferase): 123663893.
3. Dihydrolipoylprotein => Lipoylprotein. Dihydrolipoylprotein + NAD+ <=> Lipoylprotein + NADH + H+ (R03815, EC 1.8.1.4). Catalysed by dihydrolipoyl dehydrogenase: DLDH (123654288).
4. From the substrate of step 2: Glycine + Tetrahydrofolate => Ammonia + 5,10-Methylenetetrahydrofolate. Glycine + Tetrahydrofolate + NAD+ <=> 5,10-Methylenetetrahydrofolate + Ammonia + CO2 + NADH + H+ (R01221, EC 1.4.1.27). Catalysed by glycine cleavage system P protein (glycine dehydrogenase): 123654552; dihydrolipoyl dehydrogenase: DLDH; glycine cleavage system T protein (aminomethyltransferase): 123663893; glycine cleavage system H protein: 123659755, 123668674.

Reaction sequence 3
1. L-Serine + L-Homocysteine => L-Cystathionine. L-Serine + L-Homocysteine <=> L-Cystathionine + H2O (R01290, EC 4.2.1.22). Catalysed by cystathionine beta-synthase: 123662033, 123662482.
2. L-Cystathionine <=> L-Cysteine. L-Cystathionine + H2O <=> L-Cysteine + Ammonia + 2-Oxobutanoate (R01001, EC 4.4.1.1). Catalysed by cystathionine gamma-lyase: Cth (123669968).

Further reactions
- Glycine <=> L-Serine. 5,10-Methylenetetrahydrofolate + Glycine + H2O <=> Tetrahydrofolate + L-Serine (R00945, EC 2.1.2.1). Catalysed by glycine hydroxymethyltransferase: Shmt (123656944).
- L-Serine => Pyruvate. L-Serine <=> Pyruvate + Ammonia (R00220, EC 4.3.1.19). Catalysed by threonine dehydratase: 123662469, 123662470, 123662472.
- Sarcosine => Glycine. Sarcosine + Tetrahydrofolate + Electron-transferring flavoprotein <=> Glycine + 5,10-Methylenetetrahydrofolate + Reduced electron-transferring flavoprotein (R00611, EC 1.5.8.3). Catalysed by sarcosine dehydrogenase: Sardh (123660816).
- Betaine aldehyde => Betaine. Betaine aldehyde + NAD+ + H2O <=> Betaine + NADH + 2 H+ (R02565, EC 1.2.1.8). Catalysed by aldehyde dehydrogenase family 7 member A1: Aldh7A1 (123653431).
- Betaine aldehyde => Betaine. Betaine aldehyde + NADP+ + H2O <=> Betaine + NADPH + 2 H+ (R02566, EC 1.2.1.8). Catalysed by aldehyde dehydrogenase family 7 member A1: Aldh7A1.
- L-Threonine <=> Glycine. L-Threonine <=> Glycine + Acetaldehyde (R00751, EC 4.1.2.48). Catalysed by threonine aldolase: 123656881.
- Glycine => Glyoxylate. Glycine + H2O + Oxygen <=> Glyoxylate + Ammonia + Hydrogen peroxide (R00366, EC 1.4.3.3). Catalysed by D-amino-acid oxidase: Daao2 (123659008).
- Glycine <=> Sarcosine. S-Adenosyl-L-methionine + Glycine <=> S-Adenosyl-L-homocysteine + Sarcosine (R00367, EC 2.1.1.20). Catalysed by glycine N-methyltransferase: 123669973.
- Glycine <=> L-2-Amino-3-oxobutanoic acid. Acetyl-CoA + Glycine <=> CoA + L-2-Amino-3-oxobutanoic acid (R00371, EC 2.3.1.29). Catalysed by glycine C-acetyltransferase: Gcat (123661567).
- Glycine <=> Glyoxylate. Glycine + 2-Oxoglutarate <=> Glyoxylate + L-Glutamate (R00372, EC 2.6.1.44). Catalysed by alanine-glyoxylate transaminase / (R)-3-amino-2-methylpropionate-pyruvate transaminase: 123659963; alanine-glyoxylate transaminase / serine-glyoxylate transaminase / serine-pyruvate transaminase: Agxt (123656668).
- Glycine => 5-Aminolevulinate. Succinyl-CoA + Glycine <=> 5-Aminolevulinate + CoA + CO2 (R00830, EC 2.3.1.37). Catalysed by 5-aminolevulinate synthase: Alas (123655432).
- Glycine <=> L-Allothreonine. L-Allothreonine <=> Glycine + Acetaldehyde (R06171, EC 4.1.2.48). Catalysed by threonine aldolase: 123656881.
- L-Threonine => 2-Oxobutanoate. L-Threonine <=> 2-Oxobutanoate + Ammonia (R00996, EC 4.3.1.19). Catalysed by threonine dehydratase: 123662469, 123662470, 123662472.
- L-Threonine => L-2-Amino-3-oxobutanoic acid. L-Threonine + NAD+ <=> L-2-Amino-3-oxobutanoic acid + NADH + H+ (R01465, EC 1.1.1.103). Catalysed by threonine 3-dehydrogenase: Tdh (123669115).
- L-Serine <=> Hydroxypyruvate. L-Serine + Pyruvate <=> Hydroxypyruvate + L-Alanine (R00585, EC 2.6.1.51). Catalysed by alanine-glyoxylate transaminase / serine-glyoxylate transaminase / serine-pyruvate transaminase: Agxt.
- L-Serine <=> Glycine. L-Serine + Glyoxylate <=> Hydroxypyruvate + Glycine (R00588, EC 2.6.1.45). Catalysed by alanine-glyoxylate transaminase / serine-glyoxylate transaminase / serine-pyruvate transaminase: Agxt.
- L-Serine => L-Cysteine. L-Serine + Hydrogen sulfide <=> L-Cysteine + H2O (R00891, EC 4.2.1.22). Catalysed by cystathionine beta-synthase: 123662033, 123662482.
- D-Glycerate <=> Hydroxypyruvate. D-Glycerate + NAD+ <=> Hydroxypyruvate + NADH + H+ (R01388, EC 1.1.1.81). Catalysed by glyoxylate/hydroxypyruvate reductase: 123660249.
- D-Glycerate <=> Hydroxypyruvate. D-Glycerate + NADP+ <=> Hydroxypyruvate + NADPH + H+ (R01392, EC 1.1.1.79, 1.1.1.81). Catalysed by glyoxylate/hydroxypyruvate reductase: 123660249.
- D-Glycerate => 2-Phospho-D-glycerate. D-Glycerate + ATP <=> 2-Phospho-D-glycerate + ADP (R08572, EC 2.7.1.165). Catalysed by glycerate 2-kinase: 123664976.
- 2-Phospho-D-glycerate <=> 3-Phospho-D-glycerate (R01518, EC 5.4.2.11). Catalysed by 2,3-bisphosphoglycerate-dependent phosphoglycerate mutase: Pglym (123663535).

The pathway described above: Glycine, serine and threonine metabolism - Melitaea cinxia (Glanville fritillary)
KEGG pathway mcix00260
Class: Metabolism > Amino acid metabolism

Modules complete in this genome
- Serine biosynthesis, glycerate-3P => serine (M00020)
- Cysteine biosynthesis, homocysteine + serine => cysteine (M00338)
- Glycine cleavage system (M00621)
